# Phagosome - Crocodylus porosus (Australian saltwater crocodile)
KEGG pathway cpoo04145
Organism: Crocodylus porosus (Australian saltwater crocodile) (Eukaryotes > Animals > Reptiles > Crocodylia)
The steps and any description are KEGG's general ones. This genome's genes are matched to them by orthology.
Class: Cellular Processes > Transport and catabolism

Phagocytosis is the process of taking in relatively large particles by a cell, and is a central mechanism in the tissue remodeling, inflammation, and defense against infectious agents. A phagosome is formed when the specific receptors on the phagocyte surface recognize ligands on the particle surface. After formation, nascent phagosomes progressively acquire digestive characteristics. This maturation of phagosomes involves regulated interaction with the other membrane organelles, including recycling endosomes, late endosomes and lysosomes. The fusion of phagosomes and lysosomes releases toxic products that kill most bacteria and degrade them into fragments. However, some bacteria have strategies to escape the bactericidal mechanisms associated with phagocytosis and survive within host phagocytes.

Interactions and regulation (reference wiring, genes placed by orthology)
* The complex of EEA1 + RAB5A/RAB5C binds PIK3C3.
* The complex of DYNC1H1 group (DYNC1H1, DYNC2H1, DYNC1I1, DYNC1I2, DYNC1LI2, DYNC1LI1) + RAB7A/RAB7B binds the complex of TUBA8 group (TUBA8, 109308321 [TUBA], 109315845 [TUBA], 109315855 [TUBA], 109316445 [TUBA], 109317566 [TUBA]) + TUBB3 group (TUBB3, TUBB6, TUBB1, 109315094 [TUBB], 109315097 [TUBB], 109318312 [TUBB]).
* TUBA8 group binds TUBB3 group.

Genes
* VAMP3 (109314172): vesicle-associated membrane protein 3 isoform X1 [K13505]
* STX12 (109318669): syntaxin-12 [K13813]
* STX7 (109312022): syntaxin-7 isoform X1 [K08488]
* ACTBL2 (109307935): beta-actin-like protein 2 [K05692]
* ACTB (109314696): actin, cytoplasmic 1 [K05692]
* ACTG1 (109314911): actin, cytoplasmic 2 [K05692]
* 109308866: actin, cytoplasmic type 5 [K05692]
* 109309184: actin, cytoplasmic 2-like [K05692]
* STX18 (109322144): syntaxin-18 [K08492]
* SEC22B (109306949): vesicle-trafficking protein SEC22b [K08517]
* 109306820: DLA class II histocompatibility antigen, DR-1 beta chain-like [K06752]
* RAB5A (109310618): ras-related protein Rab-5A [K07887]
* RAB5C (109320361): ras-related protein Rab-5C [K07889]
* EEA1 (109315962): early endosome antigen 1 [K12478]
* PIK3C3 (109307759): phosphatidylinositol 3-kinase catalytic subunit type 3 isoform X1 [K00914; EC 2.7.1.137]
* 109308290: transferrin receptor protein 1-like [K06503]
* ATP6V1A (109319171): V-type proton ATPase catalytic subunit A [K02145; EC 7.1.2.2]
* ATP6V1B2 (109317440): V-type proton ATPase subunit B, brain isoform [K02147]
* ATP6V1C1 (109321156): V-type proton ATPase subunit C 1 isoform X1 [K02148]
* ATP6V1C2 (109311648): V-type proton ATPase subunit C 2 [K02148]
* ATP6V1D (109321023): V-type proton ATPase subunit D [K02149]
* ATP6V1E1 (109316450): V-type proton ATPase subunit E 1 [K02150]
* ATP6V1G3 (109307050): V-type proton ATPase subunit G 3 [K02152]
* ATP6V1G1 (109313848): V-type proton ATPase subunit G 1 isoform X1 [K02152]
* ATP6V0E1 (109310016): V-type proton ATPase subunit e 1 [K02153]
* ATP6V0A4 (109316540): V-type proton ATPase 116 kDa subunit a isoform X1 [K02154]
* TCIRG1 (109318223): V-type proton ATPase 116 kDa subunit a [K02154]
* ATP6V0A2 (109312718): V-type proton ATPase 116 kDa subunit a [K02154]
* ATP6V0A1 (109320368): V-type proton ATPase 116 kDa subunit a isoform X1 [K02154]
* ATP6V0D2 (109320094): V-type proton ATPase subunit d 2 isoform X1 [K02146]
* ATP6V1H (109318685): V-type proton ATPase subunit H [K02144]
* ATP6V0C (109313533): V-type proton ATPase 16 kDa proteolipid subunit [K02155]
* ATP6V0B (109307392): V-type proton ATPase 21 kDa proteolipid subunit [K03661]
* ATP6AP1 (109315644): V-type proton ATPase subunit S1 [K03662]
* RAB7A (109311285): ras-related protein Rab-7a [K07897; EC 3.6.5.2]
* RAB7B (109317725): ras-related protein Rab-7b isoform X1 [K07898]
* DYNC1H1 (109321766): cytoplasmic dynein 1 heavy chain 1 [K10413]
* DYNC2H1 (109306728): cytoplasmic dynein 2 heavy chain 1 [K10414]
* DYNC1I1 (109309025): cytoplasmic dynein 1 intermediate chain 1 isoform X1 [K10415]
* DYNC1I2 (109322632): cytoplasmic dynein 1 intermediate chain 2 isoform X1 [K10415]
* DYNC1LI2 (109310623): cytoplasmic dynein 1 light intermediate chain 2 [K10416]
* DYNC1LI1 (109310986): cytoplasmic dynein 1 light intermediate chain 1 [K10416]
* 109308321: tubulin alpha-3 chain [K07374]
* 109315845: tubulin alpha-3 chain [K07374]
* 109315855: tubulin alpha-3 chain-like isoform X1 [K07374]
* TUBA8 (109316442): tubulin alpha-8 chain [K07374]
* 109316445: tubulin alpha-8 chain-like [K07374]
* 109317566: tubulin alpha-8 chain [K07374]
* 109315094: tubulin beta-1 chain [K07375]
* 109315097: tubulin beta-2 chain [K07375]
* TUBB3 (109310732): tubulin beta-3 chain [K07375]
* TUBB6 (109317211): tubulin beta-6 chain [K07375]
* 109318312: tubulin beta-4B chain [K07375]
* TUBB1 (109318801): tubulin beta-1 chain [K07375]
* LAMP1 (109306294): lysosome-associated membrane glycoprotein 1 [K06528]
* LAMP2 (109313575): lysosome-associated membrane glycoprotein 2 isoform X1 [K06528]
* PIKFYVE (109322909): 1-phosphatidylinositol 3-phosphate 5-kinase isoform X1 [K00921; EC 2.7.1.150]
* M6PR (109316231): cation-dependent mannose-6-phosphate receptor [K10089]
* NOS1 (109312966): nitric oxide synthase, brain isoform X1 [K13240; EC 1.14.13.39]
* 109317469: eosinophil peroxidase-like [K10789; EC 1.11.2.2]
* 109317472: myeloperoxidase-like [K10789; EC 1.11.2.2]
* 109323678: cathepsin L1 [K01365; EC 3.4.22.15]
* 109320445: cathepsin L1-like [K01365; EC 3.4.22.15]
* SEC61A2 (109315804): protein transport protein Sec61 subunit alpha isoform X1 [K10956]
* SEC61A1 (109311274): protein transport protein Sec61 subunit alpha [K10956]
* SEC61B (109313331): protein transport protein Sec61 subunit beta [K09481]
* SEC61G (109312955): protein transport protein Sec61 subunit gamma isoform X1 [K07342]
* CALR3 (109312380): calreticulin-3 isoform X1 [K08057]
* CANX (109310149): calnexin isoform X1 [K08054]
* C1R (109319371): complement C1r subcomponent [K01330; EC 3.4.21.41]
* ITGB2 (109322799): integrin beta-2 isoform X1 [K06464]
* COLEC11 (109311677): collectin-11 isoform X1 [K10066]
* COLEC12 (109317849): collectin-12 [K10062]
* 109323871: pulmonary surfactant-associated protein A-like [K10067]
* 109324315: pulmonary surfactant-associated protein D-like isoform X1 [K10068]
* ITGAV (109322812): integrin alpha-V [K06487]
* ITGA2 (109307900): integrin alpha-2 isoform X1 [K06481]
* ITGB1 (109305855): integrin beta-1 [K05719]
* ITGB3 (109318975): integrin beta-3 [K06493]
* ITGB5 (109322870): integrin beta-5 [K06588]
* THBS1 (109320792): thrombospondin-1 [K16857]
* THBS4 (109307991): thrombospondin-4 isoform X1 [K04659]
* THBS3 (109324699): thrombospondin-3 [K04659]
* COMP (109312347): cartilage oligomeric matrix protein [K04659]
* THBS2 (109320024): thrombospondin-2 isoform X1 [K04659]
* TLR2 (109309593): toll-like receptor 2 [K10159]
* 109309681: toll-like receptor 2 type-2 [K10159]
* 109322390: toll-like receptor 1 [K10169]
* TLR4 (109313858): toll-like receptor 4 isoform X1 [K10160]
* 109308148: macrophage mannose receptor 1-like isoform X1 [K06560]
* 109308157: macrophage mannose receptor 1-like [K06560]
* PLA2R1 (109322813): secretory phospholipase A2 receptor isoform X1 [K06560]
* 109310035: uncharacterized protein LOC109310035 [K06560]
* MRC2 (109318970): C-type mannose receptor 2 [K06560]
* 109306608: macrophage mannose receptor 1-like [K06560]
* 109324662: LOW QUALITY PROTEIN: hepatic lectin-like [K06563]
* 109322388: natural killer cells antigen CD94-like [K10074]
* MARCO (109323213): macrophage receptor MARCO isoform X1 [K13884]
* SCARB1 (109312728): scavenger receptor class B member 1 [K13885]
* CD36 (109315766): platelet glycoprotein 4 isoform X1 [K06259]
* 109310371: cytochrome b-245 light chain [K08009]
* CYBB (109305934): cytochrome b-245 heavy chain isoform X1 [K21421; EC 1.-.-.-]
* RAC1 (109314872): ras-related C3 botulinum toxin substrate 1 isoform X1 [K04392]
* NCF1 (109317040): neutrophil cytosol factor 1 [K08011]
* NCF2 (109307203): neutrophil cytosol factor 2 isoform X1 [K08010]
* NCF4 (109316624): neutrophil cytosol factor 4 isoform X1 [K08012]
